Path2Models BMID000000140893: Inositol phosphate metabolism
Organism: Plasmodium chabaudi chabaudi
8 reactions and 7 genes.
The model assigns no subsystems; reactions are grouped by the KEGG pathway of their KEGG reaction, so a group may be only a fragment of its pathway. Arrows are two-way because the pipeline did not curate directions.

1. D-glyceraldehyde-3-phosphate aldose-ketose-isomerase, EC 5.3.1.1
   glycerone phosphate <=> D-glyceraldehyde 3-phosphate  (intracellular)
   Genes: PC000375_03_0 or PC000905_02_0
   KEGG R01015

2. 1D-myo-inositol-3-phosphate lyase (isomerizing), EC 5.5.1.4
   beta-D-glucose 6-phosphate(2-) <=> 1D-myo-inositol 3-phosphate(2-)  (intracellular)
   Genes: PC000038_04_0
   KEGG R07324

3. ATP:1-phosphatidyl-1D-myo-inositol-4-phosphate 5-phosphotransferase, EC 2.7.1.154, 2.7.1.68
   H(+) + 1-phosphatidyl-1D-myo-inositol 3,4-bisphosphate + ADP <=> 1-phosphatidyl-1D-myo-inositol 4-phosphate + ATP  (intracellular)
   Genes: PC000509_02_0
   KEGG R03469, R05795

4. ATP:1-Phosphatidyl-1D-myo-inositol 4-phosphotransferase, EC 2.7.1.67
   H(+) + 1-phosphatidyl-1D-myo-inositol 4-phosphate + ADP <=> ATP + a 1-phosphatidyl-1D-myo-inositol  (intracellular)
   Genes: PC000459_02_0
   KEGG R03361

5. ATP:1-phosphatidyl-1D-myo-inositol 3-phosphotransferase, EC 2.7.1.137
   H(+) + 1-phosphatidyl-1D-myo-inositol 5-phosphate(3-) + ADP <=> ATP + a 1-phosphatidyl-1D-myo-inositol  (intracellular)
   Genes: PC000310_03_0
   KEGG R03362

6. CDP-diacylglycerol:myo-inositol 3-phosphatidyltransferase, EC 2.7.8.11
   H(+) + CMP + a 1-phosphatidyl-1D-myo-inositol <=> myo-inositol + a CDP-diacylglycerol  (intracellular)
   Genes: PC106162_00_0
   KEGG R01802

7. 1-Phosphatidyl-1D-myo-inositol 3-phosphate 3-phosphohydrolase, EC 3.1.3.-, 3.1.3.64
   H2O + 1-phosphatidyl-1D-myo-inositol 5-phosphate(3-) <=> a 1-phosphatidyl-1D-myo-inositol + phosphate  (intracellular)
   Genes: PC000310_03_0
   KEGG R03363

8. Phosphatidyl-myo-inositol-4,5-bisphosphate 4-phosphohydrolase, EC 3.1.3.36, 3.1.3.64
   H2O + 1-phosphatidyl-1D-myo-inositol 3,4-bisphosphate <=> 1-phosphatidyl-1D-myo-inositol 4-phosphate + phosphate  (intracellular)
   Genes: PC000509_02_0
   KEGG R04404, R06875